Organism: Buttiauxella warmboldiae. Proteins placed by automatic annotation (unreviewed entries).

Sub-pathway: FAD from FMN
Step 1 of 1: FAD synthase (EC 2.7.7.2); riboflavin kinase (EC 2.7.1.26). Genes: EHN07_02045 (A0A3N5DPW3)
  FMN + ATP + H(+) = FAD + diphosphate [RHEA:17237]
  riboflavin + ATP = FMN + ADP + H(+) [RHEA:14357]

Pathway: FAD biosynthesis (cofactor biosynthesis) in Buttiauxella warmboldiae.
